A KEGG organism pathway
Organism: Azospirillum thermophilum (Prokaryotes > Bacteria > Alphaproteobacteria > Azospirillum)
Derived from the reference map by orthology, which does not show that the pathway is active here.

Genes
- DEW08_22360: DNA lyase [K10773; EC 3.2.2.-, 4.2.99.18]
- mutY (DEW08_23400): A/G-specific adenine glycosylase [K03575; EC 3.2.2.31]
- DEW08_06085: DNA-formamidopyrimidine glycosylase [K10563; EC 3.2.2.23, 4.2.99.18]
- DEW08_06030: DNA-3-methyladenine glycosylase [K01246; EC 3.2.2.20]
- DEW08_00715: mismatch-specific DNA-glycosylase [K03649; EC 3.2.2.28]
- DEW08_14725: uracil-DNA glycosylase [K21929; EC 3.2.2.27]
- DEW08_23170: uracil-DNA glycosylase [K21929; EC 3.2.2.27]
- xth (DEW08_02025): exodeoxyribonuclease III [K01142; EC 3.1.11.2]
- xth (DEW08_07235): exodeoxyribonuclease III [K01142; EC 3.1.11.2]
- DEW08_00515: DNA polymerase I [K02335; EC 2.7.7.7]
- recJ (DEW08_14195): single-stranded-DNA-specific exonuclease RecJ [K07462; EC 3.1.-.-]

This pathway is Base excision repair - Azospirillum thermophilum.
KEGG pathway azz03410
Class: Genetic Information Processing > Replication and repair
